DTDP-L-rhamnose biosynthesis in Enterococcus florum

Class: Carbohydrate biosynthesis. Proteins placed by automatic annotation (unreviewed entries).

Member: dTDP-4-dehydrorhamnose 3,5-epimerase (EC 5.1.3.13). Genes: rfbC (NRIC_18260, A0A4P5P7I0)
  dTDP-4-dehydro-6-deoxy-alpha-D-glucose = dTDP-4-dehydro-beta-L-rhamnose [RHEA:16969]
Other members. Genes: rfbD (NRIC_18240, A0A4P5PKS9)
